Glutathione metabolism in Prolemur simus

Class: Sulfur metabolism. Proteins placed by automatic annotation (unreviewed entries).

Member: gamma-glutamyltransferase (EC 2.3.2.2); glutathione gamma-glutamate hydrolase (EC 3.4.19.13). Genes: ENSPSMG00000011320.1 (A0A8C8ZJJ4)
  an N-terminal (5-L-glutamyl)-[peptide] + an alpha-amino acid = 5-L-glutamyl amino acid + an N-terminal L-alpha-aminoacyl-[peptide] [RHEA:23904]
  glutathione + H2O = L-cysteinylglycine + L-glutamate [RHEA:28807]
  an S-substituted glutathione + H2O = an S-substituted L-cysteinylglycine + L-glutamate [RHEA:59468]
Member: glutathione gamma-glutamate hydrolase (EC 3.4.19.13); gamma-glutamyltransferase (EC 2.3.2.2). Genes: ENSPSMG00000011320.1 (A0A8C9DKK0)
  glutathione + H2O = L-cysteinylglycine + L-glutamate [RHEA:28807]
  an N-terminal (5-L-glutamyl)-[peptide] + an alpha-amino acid = 5-L-glutamyl amino acid + an N-terminal L-alpha-aminoacyl-[peptide] [RHEA:23904]
  an S-substituted glutathione + H2O = an S-substituted L-cysteinylglycine + L-glutamate [RHEA:59468]
Member: glutathione gamma-glutamate hydrolase (EC 3.4.19.13); gamma-glutamyltransferase (EC 2.3.2.2); leukotriene-C4 hydrolase (EC 3.4.19.14). Genes: GGT5 (A0A8C8ZEK7)
  glutathione + H2O = L-cysteinylglycine + L-glutamate [RHEA:28807]
  an N-terminal (5-L-glutamyl)-[peptide] + an alpha-amino acid = 5-L-glutamyl amino acid + an N-terminal L-alpha-aminoacyl-[peptide] [RHEA:23904]
  an S-substituted glutathione + H2O = an S-substituted L-cysteinylglycine + L-glutamate [RHEA:59468]
  leukotriene C4 + H2O = leukotriene D4 + L-glutamate [RHEA:31563]
  S-[(2E,6E,10E)-geranylgeranyl]-L-glutathione + H2O = S-[(2E,6E,10E)-geranylgeranyl]-L-cysteinylglycine + L-glutamate [RHEA:65120]
Member: glutathione gamma-glutamate hydrolase (EC 3.4.19.13); gamma-glutamyltransferase (EC 2.3.2.2); leukotriene-C4 hydrolase (EC 3.4.19.14). Genes: GGT5 (A0A8C8ZHY1)
  glutathione + H2O = L-cysteinylglycine + L-glutamate [RHEA:28807]
  an S-substituted glutathione + H2O = an S-substituted L-cysteinylglycine + L-glutamate [RHEA:59468]
  an N-terminal (5-L-glutamyl)-[peptide] + an alpha-amino acid = 5-L-glutamyl amino acid + an N-terminal L-alpha-aminoacyl-[peptide] [RHEA:23904]
  leukotriene C4 + H2O = leukotriene D4 + L-glutamate [RHEA:31563]
  S-[(2E,6E,10E)-geranylgeranyl]-L-glutathione + H2O = S-[(2E,6E,10E)-geranylgeranyl]-L-cysteinylglycine + L-glutamate [RHEA:65120]
Member: glutathione gamma-glutamate hydrolase (EC 3.4.19.13); gamma-glutamyltransferase (EC 2.3.2.2). Genes: GGT7 (A0A8C8Z4R2)
  an S-substituted glutathione + H2O = an S-substituted L-cysteinylglycine + L-glutamate [RHEA:59468]
  an N-terminal (5-L-glutamyl)-[peptide] + an alpha-amino acid = 5-L-glutamyl amino acid + an N-terminal L-alpha-aminoacyl-[peptide] [RHEA:23904]
  glutathione + H2O = L-cysteinylglycine + L-glutamate [RHEA:28807]
Other members. Genes: GGT5 (A0A8C8ZJV6)
